A KEGG organism pathway
Organism: Muntiacus reevesi (Reeves' muntjac) (Eukaryotes > Animals > Mammals > Artiodactyla) (part 1 of 2)
Derived from the reference map by orthology, which does not show that the pathway is active here.

[Interactions and regulation (reference wiring, genes placed by orthology)]
Protein binds UBA52 group (UBA52, RPS27A, UBB, UBC, 136153689 [RP-S27Ae]).
PRNP inhibits the complex of PSMA6 group (PSMA6, PSMA2, PSMA4, PSMA7, PSMA8, PSMA5, PSMA1, PSMA3, PSMB6, PSMB7, PSMB3, PSMB2, PSMB5, PSMB1, PSMB4) + PSMC2 group (PSMC2, PSMC1, PSMC4, PSMC6, PSMC3, PSMC5, PSMD2, PSMD1, PSMD3, PSMD9, PSMD12, PSMD11, PSMD6, PSMD7, PSMD13, PSMD4, PSMD14, PSMD8, ADRM1, SEM1).
SOD1 inhibits the complex of PSMA6 group + PSMC2 group.
SNCA inhibits the complex of PSMA6 group + PSMC2 group.
Amyloid beta protein 40/Amyloid beta protein 42 inhibits the complex of PSMA6 group + PSMC2 group.
HTT inhibits the complex of PSMA6 group + PSMC2 group.
TARDBP indirectly activates PSMA6 group.
Amyloid beta protein 40/Amyloid beta protein 42 activates CHRM1/CHRM3/CHRM5 and GRIN1 group (GRIN1, GRIN2A, GRIN2B, GRIN2C, GRIN2D).
Amyloid beta protein 40/Amyloid beta protein 42 indirectly activates GRM5.
CHRM1/CHRM3/CHRM5 activates 136148660 [GNAQ].
136148660 [GNAQ] activates PLCB1 group (PLCB1, PLCB4, PLCB3, PLCB2, PLCG1).
PLCB1 group activates Diacylglycerol and D-myo-Inositol 1,4,5-trisphosphate.
Diacylglycerol activates PRKCA/PRKCB/PRKCG.
PRKCA/PRKCB/PRKCG inhibits TRPC3.
D-myo-Inositol 1,4,5-trisphosphate activates ITPR1/ITPR2/ITPR3.
GRM5 activates 136148660 [GNAQ].
Acetylcholine activates CHRM1/CHRM3/CHRM5.
SPTBN2 inhibits GRM1 by phosphorylation.
GRM1 activates 136148660 [GNAQ].
UBE2L3 binds UBA52 group.
PRNP indirectly activates GRIN1 group.
PSEN1/PSEN2 activates ITPR1/ITPR2/ITPR3 and RYR1/RYR2/RYR3.
VAPB inhibits ATF6.
ATF6 induces expression of DDIT3, HSPA5 and XBP1.
UBA1/UBA7 binds UBA52 group.
L-Glutamate activates GRM5, GRIN1 group and GRIA1 group (GRIA1, GRIA2, GRIA3, GRIA4).
PDYN activates GRIN1 group.
HTT has lost its interaction with DLG4.
DLG4 activates GRIN1 group.
PRKN activates PLCB1 group.
HTT activates ITPR1/ITPR2/ITPR3.
ATXN2/ATXN2L/ATXN3 activates ITPR1/ITPR2/ITPR3.
Calcium cation activates CALM3 group (CALM3, CALM2, CALML6, CALML4, CALM1, 136145676 [CALM], 136158488 [CALM], 136160686 [CALM]).
CALM3 group activates PPP3CA group (PPP3CA, PPP3CB, PPP3CC, PPP3R1, PPP3R2).
PPP3CA group activates BAD by dephosphorylation.
SOD1 inhibits HSPA5.
HSPA5 inhibits ATF6, ERN1 and EIF2AK3.
ERN1 activates XBP1 and TRAF2.
TRAF2 activates MAP3K5.
MAP3K5 activates MAP2K7.
MAP2K7 activates MAPK10/MAPK9/MAPK8 by phosphorylation.
XBP1 induces expression of DDIT3.
EIF2AK3 activates EIF2S1.
EIF2S1 activates ATF4.
ATF4 induces expression of DDIT3.
SNCA inhibits HSPA5.
Amyloid beta protein 40/Amyloid beta protein 42 activates CACNA1B group (CACNA1B, CACNA1C, CACNA1D, CACNA1F, CACNA1S), 136147361 [CHRNA7] and FAS.
FAS activates FADD.
FADD activates CASP8.
CASP8 activates BID.
BID activates BAX and BAK1.
PRNP inhibits CACNA1B group.
HTT inhibits STX1A.
STX1A inhibits CACNA1B group.
PRNP inhibits HSPA5.
HTT activates MAP3K10.
MAP3K10 activates MAP2K7 by phosphorylation.
Rotenone inhibits ND1 group (ND1, ND3, ND4, ND4L, ND5, ND6, NDUFV1, NDUFV2, NDUFV3, NDUFA1, NDUFA2, NDUFA3, COXFA4L2, COXFA4, NDUFA5, NDUFA6, NDUFA7, NDUFA8, NDUFA9, NDUFA10, NDUFAB1, NDUFA11, NDUFA12, NDUFA13, NDUFB1, NDUFB2, NDUFB3, NDUFB4, NDUFB5, NDUFB6, NDUFB7, NDUFB8, NDUFB9, NDUFB10, NDUFB11, NDUFS1, NDUFS2, NDUFS3, NDUFS4, NDUFS5, NDUFS6, NDUFS7, NDUFS8, NDUFC1, NDUFC2, 136167645 [NDUFA1], 136161767 [NDUFA12], 136172672 [NDUFA12]).
FASLG activates FAS.
1-Methyl-4-phenylpyridinium inhibits ND1 group.
PINK1 inhibits ND1 group.
SNCA inhibits ND1 group.
TARDBP inhibits ND1 group.
HTT has lost its interaction with the complex of HIP1 + IFT57 + CASP8.
The complex of HIP1 + IFT57 + CASP8 activates CASP3.
Maneb inhibits UQCRFS1 group (UQCRFS1, CYTB, CYC1, UQCRC1, UQCRC2, UQCRH, UQCRQ, UQCR10, UQCR11, 136170731 [QCR7]).
SOD1 inhibits VDAC1 and TOMM40/TOMM40L.
SOD1 indirectly activates Superoxide/Hydrogen peroxide.
Amyloid beta protein 40/Amyloid beta protein 42 inhibits COX3 group (COX3, COX1, COX4I2, COX4I1, COX5A, COX5B, COX6A1, COX6A2, COX6B1, COX6B2, COX6C, COX7A2, COX7A1, COX7A2L, COX7B2, COX7B, COX7C, COX8A, 136149579 [COX5B], 136149523 [COX6A], 136162852 [COX7C]).
HTT inhibits SDHA group (SDHA, SDHB, SDHC, SDHD) and UQCRFS1 group.
BCL2 inhibits VDAC1.
APAF1 activates CASP9.
CASP9 activates CASP3.
PINK1 has lost its interaction with PRKN.
PRKN has lost its interaction with MFN1/MFN2.
Amyloid beta protein 40/Amyloid beta protein 42 activates PPID.
Amyloid beta protein 40/Amyloid beta protein 42 inhibits HSD17B10.
HSD17B10 activates VDAC1 group (VDAC1, SLC25A31, SLC25A5, SLC25A6, SLC25A4, PPIF, VDAC2, VDAC3).
PPID activates VDAC1 group.
PARK7/136170582 [PARK7] has lost its interaction with 136157257 [BCL2L1]/136164036 [BCL2L1].
136157257 [BCL2L1]/136164036 [BCL2L1] has lost its interaction with BAX.
PRKN has lost its interaction with BAX.
TNF activates TNFRSF1A/TNFRSF1B.
TNFRSF1A/TNFRSF1B activates DAXX.
DAXX activates MAP3K5.
MAP3K5 activates MAP2K3 and MAP2K6 by phosphorylation.
MAP2K3 activates MAPK13 group (MAPK13, MAPK14, MAPK11, MAPK12) by phosphorylation.
MAP2K6 activates MAPK13 group by phosphorylation.
OPTN has lost its interaction with MAP1LC3A/MAP1LC3B/MAP1LC3C.
NEFL inhibits KIF5B group (KIF5B, KIF5C, KIF5A, KLC1, KLC4, KLC3, KLC2).
The complex of TBK1 + TANK activates SMCR8 by phosphorylation.
The complex of TBK1 + TANK has lost its interaction with SQSTM1.
SQSTM1 has lost its interaction with MAP1LC3A/MAP1LC3B/MAP1LC3C.
RAB1A has lost its interaction with C9orf72.
C9orf72 has lost its interaction with the complex of ULK1/ULK2 + ATG13 + ATG101.
The complex of ULK1/ULK2 + ATG13 + ATG101 activates the complex of BECN1/BECN2 + PIK3R4 by phosphorylation.
HTT inhibits BECN1/BECN2.
ATXN3 has lost its interaction with BECN1/BECN2.
ALS2 has lost its interaction with RAB5A.
ALS2 binds RAC1.
PSEN1 activates GSK3B.
GSK3B inhibits KIF5B group by phosphorylation.
NEFM inhibits KIF5B group.
NEFH inhibits KIF5B group.
MTOR inhibits ULK1/ULK2.
ATG101 activates RB1CC1 by phosphorylation.
The complex of BECN1/BECN2 + PIK3R4 + NRBF2 + PIK3C3 + ATG14 activates 1-Phosphatidyl-1D-myo-inositol 3-phosphate.
1-Phosphatidyl-1D-myo-inositol 3-phosphate activates WIPI1/WIPI2 and ZFYVE1.
ATG2B/ATG2A binds WIPI1/WIPI2.
Calcium cation activates PPP3CA group and CAPN1/CAPN2.
CAPN1/CAPN2 activates CDK5R1.
PPP3CA group activates GSK3B.
GSK3B activates MAPT by phosphorylation.
MAPT inhibits TUBAL3 group (TUBAL3, 136145967 [TUBA], 136163205 [TUBA], 136164894 [TUBA], 136167160 [TUBA], 136167161 [TUBA], 136167162 [TUBA], 136167164 [TUBA], 136173682 [TUBA]) and TUBB2B group (TUBB2B, TUBB, TUBB2A, TUBB4A, TUBB1, TUBB4B, TUBB6, 136157441 [TUBB], 136164548 [TUBB]).
CALM3 group activates CAMK2D group (CAMK2D, CAMK2A, CAMK2G, CAMK2B).
CAMK2D group activates MAPT by phosphorylation.
CDK5R1 activates MAPT by phosphorylation.
PRNP activates GSK3B and CSNK2A1/CSNK2A2/CSNK2B.
CSNK2A1/CSNK2A2/CSNK2B inhibits KIF5B group by phosphorylation.
HTT activates MAPK10/MAPK9/MAPK8.
MAPK10/MAPK9/MAPK8 inhibits KIF5B group by phosphorylation.
FZD7 group (FZD7, FZD1, FZD2, FZD3, FZD4, FZD8, FZD5, FZD6, FZD10, FZD9) activates DVL2/DVL1/DVL3.
DVL2/DVL1/DVL3 inhibits GSK3B.
GSK3B inhibits CTNNB1 by phosphorylation.
CDK5 activates MAPT by phosphorylation.
SOD1 inhibits DNAH10 group (DNAH10, DNAH5, DNAH9, DNAH2, DNAH17, DNAH8, DNAH3, DNAH6, DNAH7, DNAH12, DNAH1, DNAH14, DNAH11, DNAI1, DNAI2, DNAL1, DNAL4, 136168992 [DNAH]).
Amyloid beta protein 40/Amyloid beta protein 42 activates AGER.
Amyloid beta protein 40/Amyloid beta protein 42 indirectly activates DKK2/DKK1/DKK4.
DKK2/DKK1/DKK4 inhibits WNT1 group (WNT1, WNT2B, WNT2, WNT4, WNT5B, WNT5A, WNT6, WNT7A, WNT7B, WNT8B, WNT9B, WNT9A, WNT10A, WNT10B, WNT11, WNT16).
WNT1 group activates the complex of LRP5/LRP6 + FZD7 group.
AGER activates HRAS/KRAS/NRAS and NOX1/CYBB/NOX4.
NOX1/CYBB/NOX4 activates Superoxide.
Superoxide activates RELA/NFKB1.
RELA/NFKB1 induces expression of NOS2, PTGS2, TNF, IL6, IL1A/IL1B and CSF1.
HRAS/KRAS/NRAS activates ARAF/BRAF/RAF1.
ARAF/BRAF/RAF1 activates MAP2K1/MAP2K2 by phosphorylation.
MAP2K1/MAP2K2 activates MAPK1/MAPK3 by phosphorylation.
[Protein]-N(epsilon)-(carboxymethyl)lysine/[Protein]-N(epsilon)-(carboxyethyl)lysine/[Protein]-pyrraline activates AGER.

[Genes]
WNT2B (136147521): wingless-type MMTV integration site family, member 2 [K00182]
WNT2 (136170624): wingless-type MMTV integration site family, member 2 [K00182]
SDHA (136146646): succinate dehydrogenase (ubiquinone) flavoprotein subunit [K00234; EC 1.3.5.1]
SDHB (136164637): succinate dehydrogenase (ubiquinone) iron-sulfur subunit [K00235; EC 1.3.5.1]
SDHC (136176570): succinate dehydrogenase (ubiquinone) cytochrome b560 subunit [K00236]
SDHD (136174568): succinate dehydrogenase (ubiquinone) membrane anchor subunit [K00237]
WNT4 (136163075): wingless-type MMTV integration site family, member 4 [K00408]
UQCRFS1 (136160821): ubiquinol-cytochrome c reductase iron-sulfur subunit [K00411; EC 7.1.1.8]
CYTB (805182): ubiquinol-cytochrome c reductase cytochrome b subunit [K00412]
CYC1 (136144843): ubiquinol-cytochrome c reductase cytochrome c1 subunit [K00413]
UQCRC1 (136166858): ubiquinol-cytochrome c reductase core subunit 1 [K00414]
UQCRC2 (136160592): ubiquinol-cytochrome c reductase core subunit 2 [K00415]
UQCRH (136152488): ubiquinol-cytochrome c reductase subunit 6 [K00416]
136170731: cytochrome b-c1 complex subunit 7 [K00417]
UQCRQ (136156105): ubiquinol-cytochrome c reductase subunit 8 [K00418]
UQCR10 (136145734): ubiquinol-cytochrome c reductase subunit 9 [K00419]
UQCR11 (136156090): ubiquinol-cytochrome c reductase subunit 10 [K00420]
GPX8 (136146644): glutathione peroxidase [K00432; EC 1.11.1.9]
GPX6 (136151118): glutathione peroxidase [K00432; EC 1.11.1.9]
GPX7 (136151712): glutathione peroxidase [K00432; EC 1.11.1.9]
GPX3 (136156295): glutathione peroxidase [K00432; EC 1.11.1.9]
GPX1 (136167826): glutathione peroxidase [K00432; EC 1.11.1.9]
GPX2 (136172149): glutathione peroxidase [K00432; EC 1.11.1.9]
WNT5B (136160245): wingless-type MMTV integration site family, member 5 [K00444]
WNT5A (136166737): wingless-type MMTV integration site family, member 5 [K00444]
WNT6 (136163213): wingless-type MMTV integration site family, member 6 [K00445]
WNT7A (136167875): wingless-type MMTV integration site family, member 7 [K00572]
WNT7B (136175081): wingless-type MMTV integration site family, member 7 [K00572]
WNT8B (136159028): protein Wnt-8b [K00714]
PIK3C3 (136166258): phosphatidylinositol 3-kinase [K00914; EC 2.7.1.137]
WNT9B (136149325): wingless-type MMTV integration site family, member 9 [K01064]
WNT9A (136155513): wingless-type MMTV integration site family, member 9 [K01064]
PLCG1 (136159600): phosphatidylinositol phospholipase C, gamma-1 [K01116; EC 3.1.4.11]
WNT10A (136163212): wingless-type MMTV integration site family, member 10 [K01357]
WNT10B (136166092): wingless-type MMTV integration site family, member 10 [K01357]
CAPN1 (136169724): calpain-1 [K01367; EC 3.4.22.52]
WNT11 (136174832): wingless-type MMTV integration site family, member 11 [K01384]
WNT16 (136170518): wingless-type MMTV integration site family, member 16 [K01558]
APAF1 (136169534): apoptotic protease-activating factor [K02084]
APC2 (136156085): adenomatosis polyposis coli protein [K02085]
APC (136172340): adenomatosis polyposis coli protein [K02085]
CDK5 (136170883): cyclin-dependent kinase 5 [K02090; EC 2.7.11.22]
CTNNB1 (136166600): catenin beta 1 [K02105]
ATP8 (805174): F-type H+-transporting ATPase subunit 8 [K02125]
ATP6 (805175): F-type H+-transporting ATPase subunit a [K02126]
ATP5PB (136147623): F-type H+-transporting ATPase subunit b [K02127]
ATP5MC1 (136149980): F-type H+-transporting ATPase subunit c [K02128]
ATP5MC3 (136165396): F-type H+-transporting ATPase subunit c [K02128]
ATP5MC2 (136167081): F-type H+-transporting ATPase subunit c [K02128]
ATP5PF (136152264): F-type H+-transporting ATPase subunit 6 [K02131]
ATP5F1A (136166443): F-type H+-transporting ATPase subunit alpha [K02132]
ATP5F1B (136167319): F-type H+-transporting ATPase subunit beta [K02133; EC 7.1.2.2]
ATP5F1D (136156077): F-type H+-transporting ATPase subunit delta [K02134]
ATP5F1E (136159452): F-type H+-transporting ATPase subunit epsilon [K02135]
ATP5F1C (136159131): F-type H+-transporting ATPase subunit gamma [K02136]
ATP5PO (136152423): F-type H+-transporting ATPase subunit O [K02137]
ATP5PD (136149803): F-type H+-transporting ATPase subunit d [K02138]
AXIN1 (136160367): axin 1 [K02157]
BAD (136169687): Bcl-2-antagonist of cell death [K02158]
BAX (136158867): apoptosis regulator BAX [K02159]
BCL2 (136166516): apoptosis regulator Bcl-2 [K02161]
DKK2 (136148011): dickkopf 1/2/4 [K02165]
DKK1 (136158204): dickkopf 1/2/4 [K02165]
DKK4 (136176391): dickkopf 1/2/4 [K02165]
136145676: calmodulin-1-like [K02183]
136158488: calmodulin-like [K02183]
136160686: calmodulin-1-like [K02183]
CALM3 (136161478): (RefSeq) calmodulin-3 [K02183]
CALM2 (136164408): (RefSeq) calmodulin-2 isoform X1 [K02183]
CALML6 (136169377): (RefSeq) LOW QUALITY PROTEIN: calmodulin-like protein 6 [K02183]
CALML4 (136171819): (RefSeq) calmodulin-like protein 4 [K02183]
CALM1 (136172483): (RefSeq) calmodulin-1 isoform X1 [K02183]
CASP3 (136176683): caspase 3 [K02187; EC 3.4.22.56]
FZD2 (136149161): frizzled 2 [K02235]
COX1 (805183): cytochrome c oxidase subunit 1 [K02256; EC 7.1.1.9]
COX3 (805176): cytochrome c oxidase subunit 3 [K02262]
COX4I2 (136159494): cytochrome c oxidase subunit 4 [K02263]
COX4I1 (136160898): cytochrome c oxidase subunit 4 [K02263]
COX5A (136147228): cytochrome c oxidase subunit 5a [K02264]
136149579: cytochrome c oxidase subunit 5b [K02265]
COX5B (136164587): cytochrome c oxidase subunit 5b [K02265]
COX6A1 (136146129): cytochrome c oxidase subunit 6a [K02266]
136149523: cytochrome c oxidase subunit 6a [K02266]
COX6A2 (136160707): cytochrome c oxidase subunit 6a [K02266]
COX6B1 (136161278): cytochrome c oxidase subunit 6b [K02267]
COX6B2 (136161746): cytochrome c oxidase subunit 6b [K02267]
COX6C (136144996): cytochrome c oxidase subunit 6c [K02268]
COX7A2 (136150682): cytochrome c oxidase subunit 7a [K02270]
COX7A1 (136161265): cytochrome c oxidase subunit 7a [K02270]
COX7A2L (136164438): cytochrome c oxidase subunit 7a [K02270]
COX7B2 (136148074): cytochrome c oxidase subunit 7b [K02271]
COX7B (136154113): cytochrome c oxidase subunit 7b [K02271]
136162852: cytochrome c oxidase subunit 7c [K02272]
COX7C (136168907): cytochrome c oxidase subunit 7c [K02272]
COX8A (136168828): cytochrome c oxidase subunit 8 [K02273]
DAXX (136151730): death-associated protein 6 [K02308]
FZD3 (136148310): frizzled 3 [K02329]
DVL2 (136150048): segment polarity protein dishevelled [K02353]
DVL1 (136168472): segment polarity protein dishevelled [K02353]
DVL3 (136173255): segment polarity protein dishevelled [K02353]
FZD4 (136169103): frizzled 4 [K02354]
FADD (136169833): FAS-associated death domain protein [K02373]
FZD8 (136159187): frizzled 5/8 [K02375]
FZD5 (136164959): frizzled 5/8 [K02375]
FZD6 (136145078): frizzled 6 [K02376]
FZD7 (136164992): frizzled 1/7 [K02432]
FZD1 (136170421): frizzled 1/7 [K02432]
NFKB1 (136148014): nuclear factor NF-kappa-B p105 subunit [K02580]
PRKCA (136150080): classical protein kinase C alpha type [K02677; EC 2.7.11.13]
PSMA1 (136174477): (RefSeq) proteasome subunit alpha type-1 [K02725; EC 3.4.25.1]
PSMA2 (136170814): 20S proteasome subunit alpha 2 [K02726; EC 3.4.25.1]
PSMA3 (136172246): 20S proteasome subunit alpha 7 [K02727; EC 3.4.25.1]
PSMA4 (136147527): 20S proteasome subunit alpha 3 [K02728; EC 3.4.25.1]
PSMA5 (136148039): 20S proteasome subunit alpha 5 [K02729; EC 3.4.25.1]
PSMA6 (136147248): 20S proteasome subunit alpha 1 [K02730; EC 3.4.25.1]
PSMA7 (136159443): 20S proteasome subunit alpha 4 [K02731; EC 3.4.25.1]
PSMA8 (136167640): 20S proteasome subunit alpha 4 [K02731; EC 3.4.25.1]
PSMB1 (136165058): 20S proteasome subunit beta 6 [K02732; EC 3.4.25.1]
PSMB2 (136154325): 20S proteasome subunit beta 4 [K02734; EC 3.4.25.1]
PSMB3 (136149988): 20S proteasome subunit beta 3 [K02735; EC 3.4.25.1]
PSMB4 (136162073): 20S proteasome subunit beta 7 [K02736; EC 3.4.25.1]
PSMB5 (136171564): 20S proteasome subunit beta 5 [K02737; EC 3.4.25.1]
PSMB6 (136149891): 20S proteasome subunit beta 1 [K02738; EC 3.4.25.1]
PSMB7 (136163792): 20S proteasome subunit beta 2 [K02739; EC 3.4.25.1]
HRAS (136168910): (RefSeq) GTPase HRas isoform X1 [K02833]
FZD10 (136145989): frizzled 9/10 [K02842]
FZD9 (136158574): frizzled 9/10 [K02842]
UBA52 (136155556): ubiquitin-large subunit ribosomal protein L40e [K02927]
136153689: ubiquitin-ribosomal protein eS31 fusion protein-like [K02977]
RPS27A (136164382): (RefSeq) ubiquitin-ribosomal protein eS31 fusion protein [K02977]
PSMD2 (136173342): 26S proteasome regulatory subunit N1 [K03028]
PSMD4 (136145777): 26S proteasome regulatory subunit N10 [K03029]
PSMD14 (136165336): 26S proteasome regulatory subunit N11 [K03030]
PSMD8 (136161298): 26S proteasome regulatory subunit N12 [K03031]
PSMD1 (136164842): 26S proteasome regulatory subunit N2 [K03032]
PSMD3 (136149375): 26S proteasome regulatory subunit N3 [K03033]
PSMD12 (136148985): 26S proteasome regulatory subunit N5 [K03035]
PSMD11 (136149448): 26S proteasome regulatory subunit N6 [K03036]
PSMD6 (136166706): 26S proteasome regulatory subunit N7 [K03037]
PSMD7 (136161132): 26S proteasome regulatory subunit N8 [K03038]
PSMD13 (136169900): 26S proteasome regulatory subunit N9 [K03039]
PSMC2 (136170635): 26S proteasome regulatory subunit T1 [K03061]
PSMC1 (136171514): 26S proteasome regulatory subunit T2 [K03062]
PSMC4 (136161332): 26S proteasome regulatory subunit T3 [K03063]
PSMC6 (136171557): 26S proteasome regulatory subunit T4 [K03064]
PSMC3 (136174951): 26S proteasome regulatory subunit T5 [K03065]
PSMC5 (136149229): 26S proteasome regulatory subunit T6 [K03066]
LRP5 (136169817): low density lipoprotein receptor-related protein 5/6 [K03068]
LRP6 (136172059): low density lipoprotein receptor-related protein 5/6 [K03068]
GSK3B (136173713): glycogen synthase kinase 3 beta [K03083; EC 2.7.11.26]
FRAT2 (136160015): frequently rearranged in advanced T-cell lymphomas 2 [K03096]
CSNK2A1 (136159484): casein kinase II subunit alpha [K03097; EC 2.7.11.1]
CSNK2A2 (136161025): casein kinase II subunit alpha [K03097; EC 2.7.11.1]
CSNK2B (136151693): casein kinase II subunit beta [K03115]
TNF (136151437): tumor necrosis factor superfamily, member 2 [K03156]
TNFRSF1A (136173123): tumor necrosis factor receptor superfamily member 1A [K03158]
TRAF2 (136163605): TNF receptor-associated factor 2 [K03173; EC 2.3.2.27]
UBA1 (136153520): (RefSeq) ubiquitin-like modifier-activating enzyme 1 [K03178; EC 6.2.1.45]
WNT1 (136166091): wingless-type MMTV integration site family, member 1 [K03209]
EIF2S1 (136171472): translation initiation factor 2 subunit 1 [K03237]
CAT (136174088): catalase [K03781; EC 1.11.1.6]
CAPN2 (136170011): calpain-2 [K03853; EC 3.4.22.53]
ND1 (805171): NADH-ubiquinone oxidoreductase chain 1 [K03878; EC 7.1.1.2]
ND3 (805177): NADH-ubiquinone oxidoreductase chain 3 [K03880; EC 7.1.1.2]
ND4 (805179): NADH-ubiquinone oxidoreductase chain 4 [K03881; EC 7.1.1.2]
ND4L (805178): NADH-ubiquinone oxidoreductase chain 4L [K03882; EC 7.1.1.2]
ND5 (805180): NADH-ubiquinone oxidoreductase chain 5 [K03883; EC 7.1.1.2]
ND6 (805181): NADH-ubiquinone oxidoreductase chain 6 [K03884; EC 7.1.1.2]
NDUFS1 (136164969): NADH dehydrogenase (ubiquinone) Fe-S protein 1 [K03934; EC 7.1.1.2]
NDUFS2 (136176589): NADH dehydrogenase (ubiquinone) Fe-S protein 2 [K03935; EC 7.1.1.2]
NDUFS3 (136176049): NADH dehydrogenase (ubiquinone) Fe-S protein 3 [K03936; EC 7.1.1.2]
NDUFS4 (136146377): NADH dehydrogenase (ubiquinone) Fe-S protein 4 [K03937]
NDUFS5 (136153846): NADH dehydrogenase (ubiquinone) Fe-S protein 5 [K03938]
NDUFS6 (136146561): NADH dehydrogenase (ubiquinone) Fe-S protein 6 [K03939]
NDUFS7 (136156081): NADH dehydrogenase (ubiquinone) Fe-S protein 7 [K03940; EC 7.1.1.2]
NDUFS8 (136169808): NADH dehydrogenase (ubiquinone) Fe-S protein 8 [K03941; EC 7.1.1.2]
NDUFV1 (136169803): NADH dehydrogenase (ubiquinone) flavoprotein 1 [K03942; EC 7.1.1.2]
NDUFV2 (136166405): NADH dehydrogenase (ubiquinone) flavoprotein 2 [K03943; EC 7.1.1.2]
NDUFV3 (136173219): NADH dehydrogenase (ubiquinone) flavoprotein 3 [K03944]
NDUFA1 (136153672): NADH dehydrogenase (ubiquinone) 1 alpha subcomplex subunit 1 [K03945]

The pathway described above: Pathways of neurodegeneration - multiple diseases - Muntiacus reevesi (Reeves' muntjac)
KEGG pathway mree05022
Class: Human Diseases > Neurodegenerative disease

Neurodegeneration is generally defined as progressive, irreversible loss of neurons, which may affect either the peripheral or central nervous system (CNS). Neurodegenerative diseases (NDs) include highly debilitating illnesses, such as Alzheimer (AD), Parkinson disease (PD), amyotrophic lateral sclerosis, Huntington disease, spinocerebellar ataxias, and prion diseases (PrD). The hallmark event, which is thought to be at the root of these diseases, is the progressive accumulation of misfolded protein aggregates. Major basic processes include abnormal protein dynamics due to deficiency of the ubiquitin-proteosome-autophagy system, oxidative stress and free radical formation, endoplasmic reticulum stress, mitochondrial dysfunction and (secondary) disruptions of axonal transport.
